A KEGG organism pathway
Organism: Acinetobacter ursingii (Prokaryotes > Bacteria > other Gammaproteobacteria > Acinetobacter)
Projected from a reference pathway through KEGG orthologs, so not all of it need apply to this organism.
Only part of this genome's gene assignments is listed here.

[Genes]
- URS_2122: polyphosphate kinase [K00937; EC 2.7.4.1]
- URS_1444: polyribonucleotide nucleotidyltransferase [K00962; EC 2.7.7.8]
- URS_0278: poly(A) polymerase [K00970; EC 2.7.7.19]
- URS_2839: enolase [K01689; EC 4.2.1.11]
- URS_0252: transcription termination factor Rho [K03628]
- URS_2452: host factor-I protein [K03666]
- URS_3004: ATP-dependent RNA helicase RhlB [K03732; EC 5.6.2.7]
- URS_1093: molecular chaperone DnaK [K04043]
- URS_2153: heat shock protein 60 family chaperone GroEL [K04077; EC 5.6.1.7]
- URS_1495: ribonuclease E [K08300; EC 3.1.26.12]
- URS_1508: putative (di)nucleoside polyphosphate hydrolase [K08311; EC 3.6.1.-]
- URS_0552: 3'-to-5' exoribonuclease RNase R [K12573; EC 3.1.13.1]
- URS_1725: polyphosphate kinase 2 [K22468; EC 2.7.4.34]

The pathway described above: RNA degradation - Acinetobacter ursingii
KEGG pathway aug03018
Class: Genetic Information Processing > Folding, sorting and degradation

The correct processing, quality control and turnover of cellular RNA molecules are critical to many aspects in the expression of genetic information. In eukaryotes, two major pathways of mRNA decay exist and both pathways are initiated by poly(A) shortening of the mRNA. In the 5' to 3' pathway, this is followed by decapping which then permits the 5' to 3' exonucleolytic degradation of transcripts. In the 3' to 5' pathway, the exosome, a large multisubunit complex, plays a key role. The exosome exists in archaeal cells, too. In bacteria, endoribonuclease E, a key enzyme involved in RNA decay and processing, organizes a protein complex called degradosome. RNase E or R interacts with the phosphate-dependent exoribonuclease polynucleotide phosphorylase, DEAD-box helicases, and additional factors in the RNA-degrading complex.
